RNA biosynthesis > RNA polymerase II-dependent transcription > SAGA transcription co-activator complex > SGF29 component
Ostreococcus lucimarinus, MapMan bin assignment (Mercator4 X4, Ensembl Plants 39)

Identifier: 15.3.5.8
Parent bin: RNA biosynthesis > RNA polymerase II-dependent transcription > SAGA transcription co-activator complex

Genes assigned to this bin (1):
- OSTLU_24552 (hypothetical protein)
